S-adenosyl-L-methionine biosynthesis in Leifsonia tongyongensis

Class: Amino-acid biosynthesis. Proteins placed by automatic annotation (unreviewed entries).

Sub-pathway: S-adenosyl-L-methionine from L-methionine
Step 1 of 1: methionine adenosyltransferase (EC 2.5.1.6). Genes: metK (G3T36_10405, A0A6L9XZ73)
  L-methionine + ATP + H2O = S-adenosyl-L-methionine + phosphate + diphosphate [RHEA:21080]
